Organism: Dromaius novaehollandiae. Proteins placed by automatic annotation (unreviewed entries).

Member: molybdopterin molybdotransferase (EC 2.10.1.1); molybdopterin adenylyltransferase (EC 2.7.7.75). Genes: ENSDNVG00000002348.1 (A0A8C4J2S1)
  adenylyl-molybdopterin + molybdate = Mo-molybdopterin + AMP + H(+) [RHEA:35047]
  molybdopterin + ATP + H(+) = adenylyl-molybdopterin + diphosphate [RHEA:31331]
Member: molybdopterin-synthase adenylyltransferase (EC 2.7.7.80); molybdopterin synthase sulfurtransferase (EC 2.8.1.11). Genes: MOCS3 (A0A8C4JCR0)
  [molybdopterin-synthase sulfur-carrier protein]-C-terminal Gly-Gly + ATP + H(+) = [molybdopterin-synthase sulfur-carrier protein]-C-terminal Gly-Gly-AMP + diphosphate [RHEA:43616]
  [molybdopterin-synthase sulfur-carrier protein]-C-terminal Gly-Gly-AMP + S-sulfanyl-L-cysteinyl-[cysteine desulfurase] + AH2 = [molybdopterin-synthase sulfur-carrier protein]-C-terminal-Gly-aminoethanethioate + L-cysteinyl-[cysteine desulfurase] + A + AMP + 2 H(+) [RHEA:48612]
Member: cyclic pyranopterin monophosphate synthase (EC 4.6.1.17); GTP 3',8-cyclase (EC 4.1.99.22). Genes: MOCS1 (A0A8C4J6R2)
  (8S)-3',8-cyclo-7,8-dihydroguanosine 5'-triphosphate = cyclic pyranopterin phosphate + diphosphate [RHEA:49580]
  GTP + AH2 + S-adenosyl-L-methionine = (8S)-3',8-cyclo-7,8-dihydroguanosine 5'-triphosphate + 5'-deoxyadenosine + L-methionine + A + H(+) [RHEA:49576]
Other members. Genes: ENSDNVG00000002348.1 (A0A8C4J5Q4), MOCS2 (A0A8C4KH75)

Pathway: molybdopterin biosynthesis (cofactor biosynthesis) in Dromaius novaehollandiae.
